A KEGG organism pathway
Organism: Caenorhabditis briggsae (nematode) (Eukaryotes > Animals > other Ecdysozoa > Nematodes)
Projected from a reference pathway through KEGG orthologs, so not all of it need apply to this organism.

Genes
Cbr-rbx-1 (CBG_19342): Protein CBR-RBX-1 [K03868; EC 2.3.2.32]
Cbr-cul-4 (CBG_13132): Protein CBR-CUL-4 [K10609]
Cbr-ddb-1 (CBG_06232): Protein CBR-DDB-1 [K10610]
CBG_07276: Protein CBG07276 [K10610]
Cbr-xpc-1 (CBG_16810): Protein CBR-XPC-1 [K10838]
Cbr-csb-1 (CBG_16004): Protein CBR-CSB-1 [K10841]
CBG_20579: Protein CBG20579 [K23720]
Cbr-rpb-1 (CBG_05355): Protein CBR-RPB-1 [K03006; EC 2.7.7.6]
Cbr-rpb-2 (CBG_18197): Protein CBR-RPB-2 [K03010; EC 2.7.7.6]
Cbr-rpb-3 (CBG_12350): Protein CBR-RPB-3 [K03011]
Cbr-rpb-4 (CBG_13151): Protein CBR-RPB-4 [K03012]
Cbr-rpb-5 (CBG_12745): Protein CBR-RPB-5 [K03013]
Cbr-rpb-6 (CBG_03063): Protein CBR-RPB-6 [K03014]
Cbr-rpb-7 (CBG_04195): Protein CBR-RPB-7 [K03015]
Cbr-rpb-8 (CBG_18189): Protein CBR-RPB-8 [K03016]
Cbr-rpb-9 (CBG_11394): Protein CBR-RPB-9 [K03017]
Cbr-rpb-10 (CBG_22047): Protein CBR-RPB-10 [K03007]
Cbr-rpb-12 (CBG_21781): Protein CBR-RPB-12 [K03009]
Cbr-rpb-11 (CBG_20834): Protein CBR-RPB-11 [K03008]
Cbr-cdk-7 (CBG_03876): Protein CBR-CDK-7 [K02202; EC 2.7.11.22, 2.7.11.23]
Cbr-mnat-1 (CBG_20441): Protein CBR-MNAT-1 [K10842]
CBG_16094: Protein CBG16094 [K06634]
Cbr-cyh-1 (CBG_17764): Protein CBR-CYH-1 [K06634]
CBG_13269: Protein CBG13269 [K10843; EC 5.6.2.4]
CBG_15713: Protein CBG15713 [K10844; EC 5.6.2.3]
CBG_15257: Protein CBG15257 [K10845]
CBG_01668: Protein CBG01668 [K03141]
CBG_09887: Protein CBG09887 [K03142]
CBG_09872: Protein CBG09872 [K03143]
CBG_13719: Protein CBG13719 [K03144]
Cbr-xpg-1 (CBG_12657): Protein CBR-XPG-1 [K10846]
Cbr-xpa-1 (CBG_20462): Protein CBR-XPA-1 [K10847]
Cbr-rpa-1 (CBG_13026): Protein CBR-RPA-1 [K07466]
Cbr-rpa-2 (CBG_03956): Protein CBR-RPA-2 [K10739]
Cbr-rpa-4 (CBG_12484): Protein CBR-RPA-4 [K10739]
CBG_03141: Protein CBG03141 [K10848; EC 3.1.-.-]
Cbr-ercc-1 (CBG_03787): Protein CBR-ERCC-1 [K10849]
CBG_23360: Protein CBG23360 [K02327; EC 2.7.7.7]
CBG_06130: Protein CBG06130 [K02328]
CBG_23450: Protein CBG23450 [K03504]
CBG_19758: Protein CBG19758 [K02324; EC 2.7.7.7]
Cbr-pole-2 (CBG_19657): Protein CBR-POLE-2 [K02325; EC 2.7.7.7]
CBG_19681: Protein CBG19681 [K02326; EC 2.7.7.7]
CBG_20898: Protein CBG20898 [K03506; EC 2.7.7.7]
Cbr-pcn-1 (CBG_13430): Protein CBR-PCN-1 [K04802]
Cbr-rfc-1 (CBG_04569): Protein CBR-RFC-1 [K10754]
Cbr-rfc-4.1 (CBG_16492): Protein CBR-RFC-4.1 [K10755]
Cbr-rfc-2 (CBG_23018): Protein CBR-RFC-2 [K10755]
Cbr-rfc-4.2 (CBG_24567): Protein CBR-RFC-4.2 [K10755]
Cbr-rfc-3 (CBG_01827): Protein CBR-RFC-3 [K10756]
CBG_22959: Protein CBG22959 [K10756]
CBG_23770: Protein CBG23770 [K10756]
Cbr-lig-1 (CBG_09716): Protein CBR-LIG-1 [K10747; EC 6.5.1.1, 6.5.1.6, 6.5.1.7]

The pathway described above: Nucleotide excision repair - Caenorhabditis briggsae (nematode)
KEGG pathway cbr03420
Class: Genetic Information Processing > Replication and repair
